One subsystem of EMBL GEMs Maribius pelagius DSM 26893, a genome-scale metabolic model of Maribius pelagius DSM 26893: 105 reactions and 37 genes.
The model file names no subsystems; reactions are grouped by the subsystem or pathway that their identifiers have in BiGG, VMH, KEGG or MetaCyc, so a group may be only a fragment of its pathway.

- Acetoacetyl-ACP + H+ + NADPH ⇌ (3R)-3-Hydroxyacyl-[acyl-carrier protein] + NADP+ in the cytosol. 3-oxoacyl-[acyl-carrier-protein] reductase (n-C4:0) (EC 1.1.1.100), encoded by WP_091845152.1 or WP_091845726.1 or WP_091846361.1 or WP_091846458.1.
- (3R)-3-Hydroxyacyl-[acyl-carrier protein] → But-2-enoyl-[acyl-carrier protein] + H2O in the cytosol. 3-hydroxyacyl-[acyl-carrier-protein] dehydratase (n-C4:0) (EC 4.2.1.58), encoded by WP_091844304.1 or WP_091844453.1.
- But-2-enoyl-[acyl-carrier protein] + H+ + NADH → Butyryl-ACP (n-C4:0ACP) + NAD+ in the cytosol. Enoyl-[acyl-carrier-protein] reductase (NADH) (n-C4:0) (EC 2.3.1.-), encoded by WP_091844766.1 or WP_091845696.1.
- Butyryl-ACP (n-C4:0ACP) + H+ + Malonyl-[acyl-carrier protein] → 3-Oxohexanoyl-[acyl-carrier protein] + Acyl carrier protein + CO2 in the cytosol. 3-oxoacyl-[acyl-carrier-protein] synthase (n-C6:0) (EC 2.3.1.86), encoded by WP_091844245.1 or WP_091844454.1 or WP_091845725.1 or WP_091845878.1.
- 3-Oxohexanoyl-[acyl-carrier protein] + H+ + NADPH ⇌ (R)-3-Hydroxyhexanoyl-[acyl-carrier protein] + NADP+ in the cytosol. 3-oxoacyl-[acyl-carrier-protein] reductase (n-C6:0) (EC 2.3.1.86), encoded by WP_091845152.1 or WP_091845726.1 or WP_091846361.1 or WP_091846458.1.
- (R)-3-Hydroxyhexanoyl-[acyl-carrier protein] → H2O + Trans-Hex-2-enoyl-[acyl-carrier protein] in the cytosol. 3-hydroxyacyl-[acyl-carrier-protein] dehydratase (n-C6:0) (EC 4.2.1.59), encoded by WP_091844304.1 or WP_091844453.1.
- H+ + NADH + Trans-Hex-2-enoyl-[acyl-carrier protein] → Hexanoyl-ACP (n-C6:0ACP) + NAD+ in the cytosol. Enoyl-[acyl-carrier-protein] reductase (NADH) (n-C6:0) (EC 2.3.1.-), encoded by WP_091844766.1 or WP_091845696.1.
- H+ + Hexanoyl-ACP (n-C6:0ACP) + Malonyl-[acyl-carrier protein] → 3-Oxooctanoyl-[acyl-carrier protein] + Acyl carrier protein + CO2 in the cytosol. 3-oxoacyl-[acyl-carrier-protein] synthase (n-C8:0) (EC 2.3.1.86), encoded by WP_091844245.1 or WP_091844454.1 or WP_091845725.1 or WP_091845878.1.
- 3-Oxooctanoyl-[acyl-carrier protein] + H+ + NADPH ⇌ (R)-3-Hydroxyoctanoyl-[acyl-carrier protein] + NADP+ in the cytosol. 3-oxoacyl-[acyl-carrier-protein] reductase (n-C8:0) (EC 2.3.1.86), encoded by WP_091845152.1 or WP_091845726.1 or WP_091846361.1 or WP_091846458.1.
- (R)-3-Hydroxyoctanoyl-[acyl-carrier protein] → H2O + Trans-Oct-2-enoyl-[acyl-carrier protein] in the cytosol. 3-hydroxyacyl-[acyl-carrier-protein] dehydratase (n-C8:0) (EC 4.2.1.59), encoded by WP_091844304.1 or WP_091844453.1.
- H+ + NADH + Trans-Oct-2-enoyl-[acyl-carrier protein] → NAD+ + Octanoyl-ACP (n-C8:0ACP) in the cytosol. Enoyl-[acyl-carrier-protein] reductase (NADH) (n-C8:0) (EC 2.3.1.-), encoded by WP_091844766.1 or WP_091845696.1.
- H+ + Malonyl-[acyl-carrier protein] + Octanoyl-ACP (n-C8:0ACP) → 3-Oxodecanoyl-[acyl-carrier protein] + Acyl carrier protein + CO2 in the cytosol. 3-oxoacyl-[acyl-carrier-protein] synthase (n-C10:0) (EC 2.3.1.86), encoded by WP_091844245.1 or WP_091844454.1 or WP_091845725.1 or WP_091845878.1.
- 3-Oxodecanoyl-[acyl-carrier protein] + H+ + NADPH ⇌ (R)-3-Hydroxydecanoyl-[acyl-carrier protein] + NADP+ in the cytosol. 3-oxoacyl-[acyl-carrier-protein] reductase (n-C10:0) (EC 2.3.1.86), encoded by WP_091845152.1 or WP_091845726.1 or WP_091846361.1 or WP_091846458.1.
- (R)-3-Hydroxydecanoyl-[acyl-carrier protein] → H2O + Trans-Dec-2-enoyl-[acyl-carrier protein] in the cytosol. 3-hydroxyacyl-[acyl-carrier-protein] dehydratase (n-C10:0) (EC 4.2.1.59), encoded by WP_091844304.1 or WP_091844453.1.
- H+ + NADH + Trans-Dec-2-enoyl-[acyl-carrier protein] → Decanoyl-ACP (n-C10:0ACP) + NAD+ in the cytosol. Enoyl-[acyl-carrier-protein] reductase (NADH) (n-C10:0) (EC 2.3.1.-), encoded by WP_091844766.1 or WP_091845696.1.
- Decanoyl-ACP (n-C10:0ACP) + H+ + Malonyl-[acyl-carrier protein] → 3-Oxododecanoyl-[acyl-carrier protein] + Acyl carrier protein + CO2 in the cytosol. 3-oxoacyl-[acyl-carrier-protein] synthase (n-C12:0) (EC 2.3.1.86), encoded by WP_091844245.1 or WP_091844454.1 or WP_091845725.1 or WP_091845878.1.
- 3-Oxododecanoyl-[acyl-carrier protein] + H+ + NADPH ⇌ (R)-3-Hydroxydodecanoyl-[acyl-carrier protein] + NADP+ in the cytosol. 3-oxoacyl-[acyl-carrier-protein] reductase (n-C12:0) (EC 2.3.1.86), encoded by WP_091845152.1 or WP_091845726.1 or WP_091846361.1 or WP_091846458.1.
- (R)-3-Hydroxydodecanoyl-[acyl-carrier protein] → H2O + Trans-Dodec-2-enoyl-[acyl-carrier protein] in the cytosol. 3-hydroxyacyl-[acyl-carrier-protein] dehydratase (n-C12:0) (EC 4.2.1.59), encoded by WP_091844304.1 or WP_091844453.1.
- H+ + NADH + Trans-Dodec-2-enoyl-[acyl-carrier protein] → Dodecanoyl-ACP (n-C12:0ACP) + NAD+ in the cytosol. Enoyl-[acyl-carrier-protein] reductase (NADH) (n-C12:0) (EC 2.3.1.-), encoded by WP_091844766.1 or WP_091845696.1.
- Dodecanoyl-ACP (n-C12:0ACP) + H+ + Malonyl-[acyl-carrier protein] → 3-Oxotetradecanoyl-[acyl-carrier protein] + Acyl carrier protein + CO2 in the cytosol. 3-oxoacyl-[acyl-carrier-protein] synthase (n-C14:0) (EC 2.3.1.86), encoded by WP_091844245.1 or WP_091844454.1 or WP_091845725.1 or WP_091845878.1.
- 3-Oxotetradecanoyl-[acyl-carrier protein] + H+ + NADPH ⇌ (R)-3-Hydroxytetradecanoyl-[acyl-carrier protein] + NADP+ in the cytosol. 3-oxoacyl-[acyl-carrier-protein] reductase (n-C14:0) (EC 2.3.1.86), encoded by WP_091845152.1 or WP_091845726.1 or WP_091846361.1 or WP_091846458.1.
- (R)-3-Hydroxytetradecanoyl-[acyl-carrier protein] → H2O + Trans-Tetradec-2-enoyl-[acyl-carrier protein] in the cytosol. 3-hydroxyacyl-[acyl-carrier-protein] dehydratase (n-C14:0) (EC 4.2.1.59), encoded by WP_091844304.1 or WP_091844453.1.
- H+ + NADH + Trans-Tetradec-2-enoyl-[acyl-carrier protein] → Myristoyl-ACP (n-C14:0ACP) + NAD+ in the cytosol. Enoyl-[acyl-carrier-protein] reductase (NADH) (n-C14:0) (EC 2.3.1.-), encoded by WP_091844766.1 or WP_091845696.1.
- H+ + Malonyl-[acyl-carrier protein] + Myristoyl-ACP (n-C14:0ACP) → 3-Oxohexadecanoyl-[acyl-carrier protein] + Acyl carrier protein + CO2 in the cytosol. 3-oxoacyl-[acyl-carrier-protein] synthase (n-C16:0) (EC 2.3.1.86), encoded by WP_091844245.1 or WP_091844454.1 or WP_091845725.1 or WP_091845878.1.
- 3-Oxohexadecanoyl-[acyl-carrier protein] + H+ + NADPH ⇌ R-3-hydroxypalmitoyl-[acyl-carrier protein] + NADP+ in the cytosol. 3-oxoacyl-[acyl-carrier-protein] reductase (n-C16:0) (EC 2.3.1.86), encoded by WP_091845152.1 or WP_091845726.1 or WP_091846361.1 or WP_091846458.1.
- R-3-hydroxypalmitoyl-[acyl-carrier protein] → H2O + Trans-Hexadec-2-enoyl-[acyl-carrier protein] in the cytosol. 3-hydroxyacyl-[acyl-carrier-protein] dehydratase (n-C16:0) (EC 4.2.1.59), encoded by WP_091844304.1 or WP_091844453.1.
- H+ + NADH + Trans-Hexadec-2-enoyl-[acyl-carrier protein] → NAD+ + Palmitoyl-ACP (n-C16:0ACP) in the cytosol. Enoyl-[acyl-carrier-protein] reductase (NADH) (n-C16:0) (EC 1.3.1.9), encoded by WP_091844766.1 or WP_091845696.1.
- H+ + Malonyl-[acyl-carrier protein] + Palmitoyl-ACP (n-C16:0ACP) → 3-Oxooctadecanoyl-[acyl-carrier protein] + Acyl carrier protein + CO2 in the cytosol. 3-oxoacyl-[acyl-carrier-protein] synthase (n-C18:0) (EC 2.3.1.41), encoded by WP_091844245.1 or WP_091844454.1 or WP_091845725.1 or WP_091845878.1.
- 3-Oxooctadecanoyl-[acyl-carrier protein] + H+ + NADPH ⇌ (R)-3-Hydroxyoctadecanoyl-[acyl-carrier protein] + NADP+ in the cytosol. 3-oxoacyl-[acyl-carrier-protein] reductase (n-C18:0) (EC 1.1.1.100), encoded by WP_091845152.1 or WP_091845726.1 or WP_091846361.1 or WP_091846458.1.
- (R)-3-Hydroxyoctadecanoyl-[acyl-carrier protein] → H2O + Trans-octadec-2-enoyl-[acyl-carrier protein] in the cytosol. 3-hydroxyacyl-[acyl-carrier-protein] dehydratase (n-C18:0) (EC 4.2.1.61), encoded by WP_091844304.1 or WP_091844453.1.
- H+ + NADH + Trans-octadec-2-enoyl-[acyl-carrier protein] → NAD+ + Octadecanoyl-ACP (n-C18:0ACP) in the cytosol. Enoyl-[acyl-carrier-protein] reductase (NADH) (n-C18:0) (EC 1.3.1.9), encoded by WP_091844766.1 or WP_091845696.1.
- H+ + NADPH + Trans-octadec-2-enoyl-[acyl-carrier protein] → NADP+ + Octadecanoyl-ACP (n-C18:0ACP) in the cytosol. Enoyl-[acyl-carrier-protein] reductase (NADPH) (n-C18:0) (EC 1.3.1.10), encoded by WP_091845696.1.
- Acyl carrier protein + ATP + Tetradecanoate (n-C14:0) → AMP + Myristoyl-ACP (n-C14:0ACP) + Diphosphate in the cytosol. Acyl-[acyl-carrier-protein] synthetase (n-C14:0) (EC 6.2.1.20), encoded by WP_091845264.1.
- Acyl carrier protein + ATP + Tetradecenoate (n-C14:1) → AMP + Diphosphate + Cis-tetradec-7-enoyl-[acyl-carrier protein] (n-C14:1) in the cytosol. Acyl-[acyl-carrier-protein] synthetase  (n-C14:1) (EC 6.2.1.20), encoded by WP_091845264.1.
- H+ + Malonyl-[acyl-carrier protein] + Cis-tetradec-7-enoyl-[acyl-carrier protein] (n-C14:1) → 3-oxo-cis-palm-9-eoyl-[acyl-carrier protein] + Acyl carrier protein + CO2 in the cytosol. 3-oxoacyl-[acyl-carrier-protein] synthase (n-C16:1) (EC 2.3.1.41), encoded by WP_091844245.1 or WP_091844454.1 or WP_091845725.1 or WP_091845878.1.
- 3-oxo-cis-palm-9-eoyl-[acyl-carrier protein] + H+ + NADPH → (R)-3-hydroxy-cis-palm-9-eoyl-[acyl-carrier protein] + NADP+ in the cytosol. 3-oxoacyl-[acyl-carrier-protein] reductase (n-C16:1) (EC 1.1.1.100), encoded by WP_091845152.1 or WP_091845726.1 or WP_091846361.1 or WP_091846458.1.
- (R)-3-hydroxy-cis-palm-9-eoyl-[acyl-carrier protein] → H2O + Trans-3-cis-9-palmitoleoyl-[acyl-carrier protein] in the cytosol. 3-hydroxyacyl-[acyl-carrier-protein] dehydratase (n-C16:1) (EC 4.2.1.61), encoded by WP_091844304.1 or WP_091844453.1.
- H+ + NADH + Trans-3-cis-9-palmitoleoyl-[acyl-carrier protein] → Cis-hexadec-9-enoyl-[acyl-carrier protein] (n-C16:1) + NAD+ in the cytosol. Enoyl-[acyl-carrier-protein] reductase (NADH) (n-C16:1) (EC 1.3.1.9), encoded by WP_091844766.1 or WP_091845696.1.
- H+ + Cis-hexadec-9-enoyl-[acyl-carrier protein] (n-C16:1) + Malonyl-[acyl-carrier protein] → 3-oxo-cis-vacc-11-enoyl-[acyl-carrier protein] + Acyl carrier protein + CO2 in the cytosol. 3-oxoacyl-[acyl-carrier-protein] synthase (n-C18:1) (EC 2.3.1.179), encoded by WP_091844245.1 or WP_091844454.1 or WP_091845725.1 or WP_091845878.1.
- 3-oxo-cis-vacc-11-enoyl-[acyl-carrier protein] + H+ + NADPH → (R)-3-hydroxy-cis-vacc-11-enoyl-[acyl-carrier protein] + NADP+ in the cytosol. 3-oxoacyl-[acyl-carrier-protein] reductase (n-C18:1) (EC 1.1.1.100), encoded by WP_091845152.1 or WP_091845726.1 or WP_091846361.1 or WP_091846458.1.
- (R)-3-hydroxy-cis-vacc-11-enoyl-[acyl-carrier protein] → H2O + Trans-3-cis-11-vacceoyl-[acyl-carrier protein] in the cytosol. 3-hydroxyacyl-[acyl-carrier-protein] dehydratase (n-C18:1) (EC 4.2.1.61), encoded by WP_091844304.1 or WP_091844453.1.
- H+ + NADH + Trans-3-cis-11-vacceoyl-[acyl-carrier protein] → NAD+ + Cis-octadec-11-enoyl-[acyl-carrier protein] (n-C18:1) in the cytosol. Enoyl-[acyl-carrier-protein] reductase (NADH) (n-C18:1) (EC 1.3.1.9), encoded by WP_091844766.1 or WP_091845696.1.
- H+ + NADPH + Trans-3-cis-11-vacceoyl-[acyl-carrier protein] → NADP+ + Cis-octadec-11-enoyl-[acyl-carrier protein] (n-C18:1) in the cytosol. Enoyl-[acyl-carrier-protein] reductase (NADPH) (n-C18:1) (EC 1.3.1.10), encoded by WP_091845696.1.
- Acyl carrier protein + ATP + Hexadecanoate (n-C16:0) → AMP + Palmitoyl-ACP (n-C16:0ACP) + Diphosphate in the cytosol. Acyl-[acyl-carrier-protein] synthetase  (n-C16:0) (EC 6.2.1.20), encoded by WP_091845264.1.
- Acyl carrier protein + ATP + Hexadecenoate (n-C16:1) → AMP + Cis-hexadec-9-enoyl-[acyl-carrier protein] (n-C16:1) + Diphosphate in the cytosol. Acyl-[acyl-carrier-protein] synthetase  (n-C16:1), encoded by WP_091845264.1.
- Acyl carrier protein + ATP + Octadecenoate (n-C18:1) → AMP + Cis-octadec-11-enoyl-[acyl-carrier protein] (n-C18:1) + Diphosphate in the cytosol. Acyl-[acyl-carrier-protein] synthetase  (n-C18:1), encoded by WP_091845264.1.
- Acyl carrier protein + ATP + Octadecanoate (n-C18:0) → AMP + Octadecanoyl-ACP (n-C18:0ACP) + Diphosphate in the cytosol. Acyl-[acyl-carrier-protein] synthetase  (n-C18:0) (EC 6.2.1.20), encoded by WP_091845264.1.
- Acyl carrier protein + ATP + Dodecanoate (n-C12:0) → AMP + Dodecanoyl-ACP (n-C12:0ACP) + Diphosphate in the cytosol. Acyl-[acyl-carrier-protein] synthetase  (n-C12:0) (EC 6.2.1.), encoded by WP_091845264.1.
- Acyl carrier protein + ATP + Octanoate (n-C8:0) → AMP + Octanoyl-ACP (n-C8:0ACP) + Diphosphate in the cytosol. Acyl-[acyl-carrier-protein] synthetase  (n-C8:0) (EC 6.2.1.), encoded by WP_091845264.1.
- H+ + NADPH + Trans-3-cis-9-palmitoleoyl-[acyl-carrier protein] → Cis-hexadec-9-enoyl-[acyl-carrier protein] (n-C16:1) + NADP+ in the cytosol. Enoyl-[acyl-carrier-protein] reductase (NADPH) (n-C16:1) (EC 1.3.1.10), encoded by WP_091845696.1.
- H+ + NADPH + Trans-Hexadec-2-enoyl-[acyl-carrier protein] → NADP+ + Palmitoyl-ACP (n-C16:0ACP) in the cytosol. Enoyl-[acyl-carrier-protein] reductase (NADPH) (n-C16:0) (EC 1.3.1.10), encoded by WP_091845696.1.
- H+ + NADPH + Trans-Tetradec-2-enoyl-[acyl-carrier protein] → Myristoyl-ACP (n-C14:0ACP) + NADP+ in the cytosol. Enoyl-[acyl-carrier-protein] reductase (NADPH) (n-C14:0) (EC 2.3.1.86), encoded by WP_091845696.1.
- H+ + NADPH + Trans-Dodec-2-enoyl-[acyl-carrier protein] → Dodecanoyl-ACP (n-C12:0ACP) + NADP+ in the cytosol. Enoyl-[acyl-carrier-protein] reductase (NADPH) (n-C12:0) (EC 2.3.1.86), encoded by WP_091845696.1.
- H+ + NADPH + Trans-Dec-2-enoyl-[acyl-carrier protein] → Decanoyl-ACP (n-C10:0ACP) + NADP+ in the cytosol. Enoyl-[acyl-carrier-protein] reductase (NADPH) (n-C10:0) (EC 2.3.1.86), encoded by WP_091845696.1.
- Trans-Dec-2-enoyl-[acyl-carrier protein] ⇌ Cis-dec-3-enoyl-[acyl-carrier protein] (n-C10:1) in the cytosol. Trans-2-decenoyl-ACP isomerase, encoded by WP_091844304.1 or WP_091844453.1.
- Cis-dec-3-enoyl-[acyl-carrier protein] (n-C10:1) + H+ + Malonyl-[acyl-carrier protein] → 3-oxo-cis-dodec-5-enoyl-[acyl-carrier protein] + Acyl carrier protein + CO2 in the cytosol. 3-oxoacyl-[acyl-carrier-protein] synthase (n-C12:1) (EC 2.3.1.41), encoded by WP_091844245.1 or WP_091844454.1 or WP_091845725.1 or WP_091845878.1.
- 3-oxo-cis-dodec-5-enoyl-[acyl-carrier protein] + H+ + NADPH → (R)-3-hydroxy-cis-dodec-5-enoyl-[acyl-carrier protein] + NADP+ in the cytosol. 3-oxoacyl-[acyl-carrier-protein] reductase (n-C12:1) (EC 1.1.1.100), encoded by WP_091845152.1 or WP_091845726.1 or WP_091846361.1 or WP_091846458.1.
- (R)-3-hydroxy-cis-dodec-5-enoyl-[acyl-carrier protein] → H2O + Trans-3-cis-5-dodecenoyl-[acyl-carrier protein] in the cytosol. 3-hydroxyacyl-[acyl-carrier-protein] dehydratase (n-C12:1) (EC 4.2.1.61), encoded by WP_091844304.1 or WP_091844453.1.
- H+ + NADH + Trans-3-cis-5-dodecenoyl-[acyl-carrier protein] → Cis-dodec-5-enoyl-[acyl-carrier protein] (n-C12:1) + NAD+ in the cytosol. Enoyl-[acyl-carrier-protein] reductase (NADH) (n-C12:1) (EC 1.3.1.9), encoded by WP_091844766.1 or WP_091845696.1.
- Cis-dodec-5-enoyl-[acyl-carrier protein] (n-C12:1) + H+ + Malonyl-[acyl-carrier protein] → 3-oxo-cis-myristol-7-eoyl-[acyl-carrier protein] + Acyl carrier protein + CO2 in the cytosol. 3-oxoacyl-[acyl-carrier-protein] synthase (n-C14:1) (EC 2.3.1.41), encoded by WP_091844245.1 or WP_091844454.1 or WP_091845725.1 or WP_091845878.1.
- 3-oxo-cis-myristol-7-eoyl-[acyl-carrier protein] + H+ + NADPH → (R)-3-hydroxy-cis-myristol-7-eoyl-[acyl-carrier protein] + NADP+ in the cytosol. 3-oxoacyl-[acyl-carrier-protein] reductase (n-C14:1) (EC 1.1.1.100), encoded by WP_091845152.1 or WP_091845726.1 or WP_091846361.1 or WP_091846458.1.
- (R)-3-hydroxy-cis-myristol-7-eoyl-[acyl-carrier protein] → H2O + Trans-3-cis-7-myristoleoyl-[acyl-carrier protein] in the cytosol. 3-hydroxyacyl-[acyl-carrier-protein] dehydratase (n-C14:1) (EC 4.2.1.61), encoded by WP_091844304.1 or WP_091844453.1.
- H+ + NADH + Trans-3-cis-7-myristoleoyl-[acyl-carrier protein] → NAD+ + Cis-tetradec-7-enoyl-[acyl-carrier protein] (n-C14:1) in the cytosol. Enoyl-[acyl-carrier-protein] reductase (NADH) (n-C14:1) (EC 1.3.1.9), encoded by WP_091844766.1 or WP_091845696.1.
- H+ + NADPH + Trans-3-cis-7-myristoleoyl-[acyl-carrier protein] → NADP+ + Cis-tetradec-7-enoyl-[acyl-carrier protein] (n-C14:1) in the cytosol. Enoyl-[acyl-carrier-protein] reductase (NADPH) (n-C14:1) (EC 1.3.1.10), encoded by WP_091845696.1.
- H+ + NADPH + Trans-3-cis-5-dodecenoyl-[acyl-carrier protein] → Cis-dodec-5-enoyl-[acyl-carrier protein] (n-C12:1) + NADP+ in the cytosol. Enoyl-[acyl-carrier-protein] reductase (NADPH) (n-C12:1) (EC 1.3.1.10), encoded by WP_091845696.1.
- H+ + NADPH + Trans-Oct-2-enoyl-[acyl-carrier protein] → NADP+ + Octanoyl-ACP (n-C8:0ACP) in the cytosol. Enoyl-[acyl-carrier-protein] reductase (NADPH) (n-C8:0) (EC 2.3.1.86), encoded by WP_091845696.1.
- H+ + NADPH + Trans-Hex-2-enoyl-[acyl-carrier protein] → Hexanoyl-ACP (n-C6:0ACP) + NADP+ in the cytosol. Enoyl-[acyl-carrier-protein] reductase (NADPH) (n-C6:0) (EC 2.3.1.86), encoded by WP_091845696.1.
- But-2-enoyl-[acyl-carrier protein] + H+ + NADPH → Butyryl-ACP (n-C4:0ACP) + NADP+ in the cytosol. Enoyl-[acyl-carrier-protein] reductase (NADPH) (n-C4:0) (EC 2.3.1.86), encoded by WP_091845696.1.
- 2 D-Alanine + ATP ⇌ ADP + D-Alanyl-D-alanine + H+ + Phosphate in the cytosol. D-alanine-D-alanine ligase (reversible) (EC 6.3.2.4), encoded by WP_091846286.1.
- D-Alanyl-D-alanine + ATP + UDP-N-acetylmuramoyl-L-alanyl-D-gamma-glutamyl-meso-2,6-diaminopimelate → ADP + H+ + Phosphate + UDP-N-acetylmuramoyl-L-alanyl-D-glutamyl-meso-2,6-diaminopimeloyl-D-alanyl-D-alanine in the cytosol. UDP-N-acetylmuramoyl-L-alanyl-D-glutamyl-meso-2,6-diaminopimeloyl-D-alanyl-D-alanine synthetase (EC 6.3.2.10), encoded by WP_091846300.1.
- Undecaprenyl phosphate + UDP-N-acetylmuramoyl-L-alanyl-D-glutamyl-meso-2,6-diaminopimeloyl-D-alanyl-D-alanine → Undecaprenyl-diphospho-N-acetylmuramoyl-L-alanyl-D-glutamyl-meso-2,6-diaminopimeloyl-D-alanyl-D-alanine + UMP in the cytosol. Phospho-N-acetylmuramoyl-pentapeptide-transferase (meso-2,6-diaminopimelate) (EC 2.7.8.13), encoded by WP_091846301.1.
- UDP-N-acetyl-D-glucosamine + Undecaprenyl-diphospho-N-acetylmuramoyl-L-alanyl-D-glutamyl-meso-2,6-diaminopimeloyl-D-alanyl-D-alanine → H+ + Undecaprenyl-diphospho-N-acetylmuramoyl-(N-acetylglucosamine)-L-ala-D-glu-meso-2,6-diaminopimeloyl-D-ala-D-ala + UDP in the cytosol. UDP-N-acetylglucosamine-N-acetylmuramyl-(pentapeptide)pyrophosphoryl-undecaprenol N-acetylglucosamine transferase (EC 2.4.1.227), encoded by WP_091846304.1.
- ATP [cytosol] + CoA [cytosol] + Decanoate (n-C10:0) [periplasm] + H+ [periplasm] → AMP [cytosol] + Decanoyl-CoA (n-C10:0CoA) [cytosol] + H+ [cytosol] + Diphosphate [cytosol]. Fatty-acid-CoA ligase (decanoate transport via vectoral Co-A coupling), encoded by WP_091842872.1 or WP_091843210.1 or WP_091846218.1.
- ATP [cytosol] + CoA [cytosol] + Dodecanoate (n-C12:0) [periplasm] + H+ [periplasm] → AMP [cytosol] + Dodecanoyl-CoA (n-C12:0CoA) [cytosol] + H+ [cytosol] + Diphosphate [cytosol]. Fatty-acid-CoA ligase (dodecanoate transport via vectoral Co-A coupling), encoded by WP_091842872.1 or WP_091843210.1 or WP_091846218.1.
- ATP [cytosol] + CoA [cytosol] + H+ [periplasm] + Tetradecanoate (n-C14:0) [periplasm] → AMP [cytosol] + H+ [cytosol] + Diphosphate [cytosol] + Tetradecanoyl-CoA (n-C14:0CoA) [cytosol]. Fatty-acid-CoA ligase (tetradecanoate transport via vectoral Co-A coupling), encoded by WP_091842872.1 or WP_091843210.1 or WP_091846218.1.
- ATP [cytosol] + CoA [cytosol] + H+ [periplasm] + Tetradecenoate (n-C14:1) [periplasm] → AMP [cytosol] + H+ [cytosol] + Diphosphate [cytosol] + Tetradecenoyl-CoA (n-C14:1CoA) [cytosol]. Fatty-acid-CoA ligase (tetradecenoate transport via vectoral Co-A coupling), encoded by WP_091846218.1.
- H2O + Tetradecenoyl-CoA (n-C14:1CoA) → CoA + H+ + Tetradecenoate (n-C14:1) in the cytosol. Fatty-acid-CoA thioesterase (tetradecenoate), no gene assigned.
- ATP [cytosol] + CoA [cytosol] + H+ [periplasm] + Hexadecanoate (n-C16:0) [periplasm] → AMP [cytosol] + H+ [cytosol] + Palmitoyl-CoA (n-C16:0CoA) [cytosol] + Diphosphate [cytosol]. Fatty-acid-CoA ligase (hexadecanoate transport via vectoral Co-A coupling), encoded by WP_091842872.1 or WP_091843210.1 or WP_091846218.1.
- H2O + Palmitoyl-CoA (n-C16:0CoA) → CoA + H+ + Hexadecanoate (n-C16:0) in the cytosol. Fatty-acid-CoA thioesterase (hexadecanoate) (EC 3.1.2.22), no gene assigned.
- ATP [cytosol] + CoA [cytosol] + H+ [periplasm] + Hexadecenoate (n-C16:1) [periplasm] → AMP [cytosol] + H+ [cytosol] + Hexadecenoyl-CoA (n-C16:1CoA) [cytosol] + Diphosphate [cytosol]. Fatty-acid-CoA ligase (hexadecenoate transport via vectoral Co-A coupling), encoded by WP_091846218.1.
- H2O + Hexadecenoyl-CoA (n-C16:1CoA) → CoA + H+ + Hexadecenoate (n-C16:1) in the cytosol. Fatty-acid-CoA thioesterase (hexadecenoate), no gene assigned.
- ATP [cytosol] + CoA [cytosol] + H+ [periplasm] + Octadecanoate (n-C18:0) [periplasm] → AMP [cytosol] + H+ [cytosol] + Diphosphate [cytosol] + Stearoyl-CoA (n-C18:0CoA) [cytosol]. Fatty-acid-CoA ligase (octadecanoate transport via vectoral Co-A coupling), encoded by WP_091846218.1.
- H2O + Stearoyl-CoA (n-C18:0CoA) → CoA + H+ + Octadecanoate (n-C18:0) in the cytosol. Fatty-acid-CoA thioesterase (octadecanoate) (EC 3.1.2.2), no gene assigned.
- ATP [cytosol] + CoA [cytosol] + H+ [periplasm] + Octadecenoate (n-C18:1) [periplasm] → AMP [cytosol] + H+ [cytosol] + Octadecenoyl-CoA (n-C18:1CoA) [cytosol] + Diphosphate [cytosol]. Fatty-acid-CoA ligase (octadecenoate transport via vectoral Co-A coupling), encoded by WP_091846218.1.
- H2O + Octadecenoyl-CoA (n-C18:1CoA) → CoA + H+ + Octadecenoate (n-C18:1) in the cytosol. Fatty-acid-CoA thioesterase (octadecenoate), no gene assigned.
- ATP [cytosol] + CoA [cytosol] + H+ [periplasm] + Hexanoate (n-C6:0) [periplasm] → AMP [cytosol] + H+ [cytosol] + Hexanoyl-CoA (n-C6:0CoA) [cytosol] + Diphosphate [cytosol]. Fatty-acid-CoA ligase (hexanoate transport via vectoral Co-A coupling), encoded by WP_091842872.1 or WP_091843210.1 or WP_091846218.1.
- ATP [cytosol] + CoA [cytosol] + H+ [periplasm] + Octanoate (n-C8:0) [periplasm] → AMP [cytosol] + H+ [cytosol] + Octanoyl-CoA (n-C8:0CoA) [cytosol] + Diphosphate [cytosol]. Fatty-acid-CoA ligase (octanoate transport via vectoral Co-A coupling), encoded by WP_091842872.1 or WP_091843210.1 or WP_091846218.1.
- H2O + Octanoyl-CoA (n-C8:0CoA) → CoA + H+ + Octanoate (n-C8:0) in the cytosol. Fatty-acid-CoA thioesterase (octanoate), no gene assigned.
- Acetyl-CoA + D-Glucosamine 1-phosphate → N-Acetyl-D-glucosamine 1-phosphate + CoA + H+ in the cytosol. Glucosamine-1-phosphate N-acetyltransferase (EC 2.3.1.157), encoded by WP_091842878.1.
- N-Acetyl-D-glucosamine 1-phosphate + H+ + UTP → Diphosphate + UDP-N-acetyl-D-glucosamine in the cytosol. UDP-N-acetylglucosamine diphosphorylase (EC 2.7.7.23), encoded by WP_091842878.1.
- Phosphoenolpyruvate + UDP-N-acetyl-D-glucosamine → Phosphate + UDP-N-acetyl-3-O-(1-carboxyvinyl)-D-glucosamine in the cytosol. UDP-N-acetylglucosamine 1-carboxyvinyltransferase (EC 2.5.1.7), encoded by WP_091845570.1.
- H+ + NADPH + UDP-N-acetyl-3-O-(1-carboxyvinyl)-D-glucosamine → NADP+ + UDP-N-acetylmuramate in the cytosol. UDP-N-acetylenolpyruvoylglucosamine reductase (EC 1.3.1.98), encoded by WP_091846205.1.
- L-Alanine + ATP + UDP-N-acetylmuramate → ADP + H+ + Phosphate + UDP-N-acetylmuramoyl-L-alanine in the cytosol. UDP-N-acetylmuramoyl-L-alanine synthetase (EC 6.3.2.8), encoded by WP_091846440.1.
- ATP + D-Glutamate + UDP-N-acetylmuramoyl-L-alanine → ADP + H+ + Phosphate + UDP-N-acetylmuramoyl-L-alanyl-D-glutamate in the cytosol. UDP-N-acetylmuramoyl-L-alanyl-D-glutamate synthetase (EC 6.3.2.9), encoded by WP_073130547.1.
- Meso-2,6-Diaminoheptanedioate + ATP + UDP-N-acetylmuramoyl-L-alanyl-D-glutamate → ADP + H+ + Phosphate + UDP-N-acetylmuramoyl-L-alanyl-D-gamma-glutamyl-meso-2,6-diaminopimelate in the cytosol. UDP-N-acetylmuramoyl-L-alanyl-D-glutamyl-meso-2,6-diaminopimelate synthetase (EC 6.3.2.13), encoded by WP_091846299.1.
- D-Glucose 1-phosphate + H+ + UTP → Diphosphate + UDPglucose in the cytosol. UTP-glucose-1-phosphate uridylyltransferase (irreversible) (EC 2.7.7.9), encoded by WP_091844932.1 or WP_091845425.1.
- H2O + 2 NAD+ + UDPglucose → 3 H+ + 2 NADH + UDP-D-glucuronate in the cytosol. UDPglucose 6-dehydrogenase (EC 1.1.1.22), encoded by WP_091845336.1.
- D-Fructose 6-phosphate + L-Glutamine → D-Glucosamine 6-phosphate + L-Glutamate in the cytosol. Glutamine-fructose-6-phosphate transaminase (EC 2.6.1.16), encoded by WP_091842875.1.
- D-Glucosamine 1-phosphate ⇌ D-Glucosamine 6-phosphate in the cytosol. Phosphoglucosamine mutase (EC 5.4.2.10), encoded by WP_091846379.1.
- D-Glutamate ⇌ L-Glutamate in the cytosol. Glutamate racemase (EC 5.1.1.3), encoded by WP_091845751.1.
- H2O + 1D-myo-Inositol 1-phosphate → Myo-Inositol + Phosphate in the cytosol. Myo-inositol 1-phosphatase (EC 3.1.3.25), encoded by WP_073126264.1 or WP_091844776.1 or WP_091845475.1.
- H2O + Undecaprenyl diphosphate → H+ + Phosphate + Undecaprenyl phosphate in the cytosol. Undecaprenyl-diphosphatase, encoded by WP_091845903.1.
- H2O + Undecaprenyl diphosphate → H+ + Phosphate + Undecaprenyl phosphate in the extracellular space. Undecaprenyl-diphosphatase (periplasm), encoded by WP_091845903.1.
- GDP-D-mannose + H2O → GMP + 2 H+ + D-Mannose 1-phosphate in the cytosol. GDP-mannose phyrophosphatase (EC 3.6.1.21), no gene assigned.
- GDP + H+ + D-Mannose 1-phosphate → GDP-D-mannose + Phosphate in the cytosol. Mannose-1-phosphate guanylyltransferase (GDP) (EC 2.7.7.22), encoded by WP_091845333.1.

Subsystem: Cell Envelope Biosynthesis